Phospholipid metabolism in Rhizobium rosettiformans

Class: Lipid metabolism. Proteins placed by automatic annotation (unreviewed entries).

Member: acyl phosphate:glycerol-3-phosphate acyltransferase (EC 2.3.1.275). Genes: plsY (HNR26_003732, A0A7W8HSU5)
  an acyl phosphate + sn-glycerol 3-phosphate = a 1-acyl-sn-glycero-3-phosphate + phosphate [RHEA:34075]
Member: phosphate acyltransferase (EC 2.3.1.274). Genes: plsX (HNR26_000027, A0A7W8MBA7)
  a fatty acyl-[ACP] + phosphate = an acyl phosphate + holo-[ACP] [RHEA:42292]
